UMP biosynthesis via de novo pathway in Electrophorus electricus

Class: Pyrimidine metabolism. Proteins placed by automatic annotation (unreviewed entries).

Sub-pathway: (S)-dihydroorotate from bicarbonate
Step 1 of 3: carbamoyl-phosphate synthase (glutamine-hydrolyzing) (EC 6.3.5.5); carbamoyl-phosphate synthase (ammonia) (EC 6.3.4.16). Genes: CAD (A0A4W4H0W6)
  hydrogencarbonate + L-glutamine + 2 ATP + H2O = carbamoyl phosphate + L-glutamate + 2 ADP + phosphate + 2 H(+) [RHEA:18633]
  hydrogencarbonate + NH4(+) + 2 ATP = carbamoyl phosphate + 2 ADP + phosphate + 2 H(+) [RHEA:18029]
Step 1 of 3: carbamoyl-phosphate synthase (glutamine-hydrolyzing) (EC 6.3.5.5); dihydroorotase (EC 3.5.2.3); carbamoyl-phosphate synthase (ammonia) (EC 6.3.4.16). Genes: CAD (A0A4W4H0G5)
  hydrogencarbonate + L-glutamine + 2 ATP + H2O = carbamoyl phosphate + L-glutamate + 2 ADP + phosphate + 2 H(+) [RHEA:18633]
  (S)-dihydroorotate + H2O = N-carbamoyl-L-aspartate + H(+) [RHEA:24296]
  hydrogencarbonate + NH4(+) + 2 ATP = carbamoyl phosphate + 2 ADP + phosphate + 2 H(+) [RHEA:18029]
Step 2 of 3: aspartate carbamoyltransferase (EC 2.1.3.2); carbamoyl-phosphate synthase (glutamine-hydrolyzing) (EC 6.3.5.5); dihydroorotase (EC 3.5.2.3); carbamoyl-phosphate synthase (ammonia) (EC 6.3.4.16); glutaminase (EC 3.5.1.2). Genes: CAD (A0A4W4GTY4)
  carbamoyl phosphate + L-aspartate = N-carbamoyl-L-aspartate + phosphate + H(+) [RHEA:20013]
  hydrogencarbonate + L-glutamine + 2 ATP + H2O = carbamoyl phosphate + L-glutamate + 2 ADP + phosphate + 2 H(+) [RHEA:18633]
  (S)-dihydroorotate + H2O = N-carbamoyl-L-aspartate + H(+) [RHEA:24296]
  hydrogencarbonate + NH4(+) + 2 ATP = carbamoyl phosphate + 2 ADP + phosphate + 2 H(+) [RHEA:18029]
  L-glutamine + H2O = L-glutamate + NH4(+) [RHEA:15889]

Sub-pathway: orotate from (S)-dihydroorotate (quinone route)
Step 1 of 1: dihydroorotate dehydrogenase (quinone) (EC 1.3.5.2). Genes: DHODH (A0A4W4DRQ5)
  (S)-dihydroorotate + a quinone = orotate + a quinol [RHEA:30187]

Sub-pathway: UMP from orotate
Step 2 of 2: orotidine-5'-phosphate decarboxylase (EC 4.1.1.23). Genes: UMPS (A0A4W4EIL6)
  orotidine 5'-phosphate + H(+) = UMP + CO2 [RHEA:11596]

Not placed at a step:
Other members. Genes: ENSEEEG00000010440.2 (A0A4W4F9B7)
